Peroxisome - Trachypithecus francoisi (Francois's langur)
KEGG pathway tfn04146
Organism: Trachypithecus francoisi (Francois's langur) (Eukaryotes > Animals > Mammals > Primates)
Projected from a reference pathway through KEGG orthologs, so not all of it need apply to this organism.
Class: Cellular Processes > Transport and catabolism

Interactions and regulation (reference wiring, genes placed by orthology):
  Key: -> activation, -| inhibition, => induced expression, =| repressed expression, --- binding, -+- dissociation, ..> indirect effect, -/- lost interaction, ... state change.
  PEX1 is linked to PEX6 (relation type not given)
  PEX6 is linked to PEX26 (relation type not given)
  PEX7 is linked to PEX5L/PEX5 (relation type not given)
  PEX5L/PEX5 is linked to PEX14 (relation type not given)
  PEX13 is linked to PEX14 (relation type not given)

Genes:
  IDH2 (117070221): isocitrate dehydrogenase [NADP], mitochondrial isoform X1 [K00031; EC 1.1.1.42]
  IDH1 (117094592): isocitrate dehydrogenase [NADP] cytoplasmic [K00031; EC 1.1.1.42]
  XDH (117062505): xanthine dehydrogenase/oxidase isoform X1 [K00106; EC 1.17.1.4, 1.17.3.2]
  ACOX1 (117066703): peroxisomal acyl-coenzyme A oxidase 1 isoform X1 [K00232; EC 1.3.3.6]
  ACOX3 (117085083): peroxisomal acyl-coenzyme A oxidase 3 isoform X1 [K00232; EC 1.3.3.6]
  DDO (117097204): D-aspartate oxidase isoform X1 [K00272; EC 1.4.3.1]
  DAO (117089449): D-amino-acid oxidase isoform X1 [K00273; EC 1.4.3.3]
  PIPOX (117066456): peroxisomal sarcosine oxidase isoform X1 [K00306; EC 1.5.3.1, 1.5.3.7]
  PAOX (117082665): peroxisomal N(1)-acetyl-spermine/spermidine oxidase isoform X1 [K00308; EC 1.5.3.13]
  PHYH (117081977): phytanoyl-CoA dioxygenase, peroxisomal isoform X1 [K00477; EC 1.14.11.18]
  CRAT (117072966): carnitine O-acetyltransferase isoform X1 [K00624; EC 2.3.1.7]
  GNPAT (117076421): dihydroxyacetone phosphate acyltransferase isoform X1 [K00649; EC 2.3.1.42]
  BAAT (117098906): bile acid-CoA:amino acid N-acyltransferase isoform X1 [K00659; EC 2.3.1.65, 3.1.2.27, 3.1.2.2]
  AGPS (117094807): alkyldihydroxyacetonephosphate synthase, peroxisomal [K00803; EC 2.5.1.26]
  AGXT (117094283): LOW QUALITY PROTEIN: serine--pyruvate aminotransferase [K00830; EC 2.6.1.44, 2.6.1.45, 2.6.1.51]
  MVK (117089434): mevalonate kinase isoform X1 [K00869; EC 2.7.1.36]
  MLYCD (117088124): malonyl-CoA decarboxylase, mitochondrial [K01578; EC 4.1.1.9]
  HMGCLL1 (117087385): 3-hydroxymethyl-3-methylglutaryl-CoA lyase, cytoplasmic [K01640; EC 4.1.3.4]
  HMGCL (117093130): hydroxymethylglutaryl-CoA lyase, mitochondrial isoform X1 [K01640; EC 4.1.3.4]
  AMACR (117064997): alpha-methylacyl-CoA racemase isoform X1 [K01796; EC 5.1.99.4]
  ACSL6 (117065903): long-chain-fatty-acid--CoA ligase 6 isoform X1 [K01897; EC 6.2.1.3]
  ACSL5 (117066913): long-chain-fatty-acid--CoA ligase 5 [K01897; EC 6.2.1.3]
  ACSL4 (117077693): long-chain-fatty-acid--CoA ligase 4 [K01897; EC 6.2.1.3]
  ACSL1 (117086200): long-chain-fatty-acid--CoA ligase 1 isoform X1 [K01897; EC 6.2.1.3]
  ACSL3 (117094460): long-chain-fatty-acid--CoA ligase 3 [K01897; EC 6.2.1.3]
  NUDT12 (117064851): peroxisomal NADH pyrophosphatase NUDT12 [K03426; EC 3.6.1.22]
  NUDT13 (117082691): nucleoside diphosphate-linked moiety X motif 13 isoform X1 [K03426; EC 3.6.1.22]
  CAT (117081787): catalase [K03781; EC 1.11.1.6]
  SOD2 (117096928): superoxide dismutase [Mn], mitochondrial [K04564; EC 1.15.1.1]
  117079239: LOW QUALITY PROTEIN: superoxide dismutase [Cu-Zn]-like [K04565; EC 1.15.1.1]
  SOD1 (117095687): superoxide dismutase [Cu-Zn] [K04565; EC 1.15.1.1]
  ABCD1 (117078183): LOW QUALITY PROTEIN: ATP-binding cassette sub-family D member 1 [K05675; EC 7.6.2.4]
  ABCD2 (117090289): ATP-binding cassette sub-family D member 2 isoform X1 [K05676; EC 7.6.2.4]
  ABCD3 (117076733): ATP-binding cassette sub-family D member 3 isoform X1 [K05677; EC 7.6.2.4]
  ABCD4 (117069343): LOW QUALITY PROTEIN: ATP-binding cassette sub-family D member 4 [K05678; EC 7.6.2.8]
  CROT (117072397): peroxisomal carnitine O-octanoyltransferase [K05940; EC 2.3.1.137]
  PEX2 (117078809): peroxisome biogenesis factor 2 [K06664; EC 2.3.2.27, 2.3.2.36]
  ACAA1 (117083884): 3-ketoacyl-CoA thiolase, peroxisomal isoform X1 [K07513; EC 2.3.1.16]
  EHHADH (117083838): peroxisomal bifunctional enzyme [K07514; EC 4.2.1.17, 1.1.1.35, 5.3.3.8]
  PECR (117094560): peroxisomal trans-2-enoyl-CoA reductase [K07753; EC 1.3.1.38]
  EPHX2 (117093881): bifunctional epoxide hydrolase 2 isoform X1 [K08726; EC 3.3.2.10, 3.1.3.76]
  SLC27A2 (117070675): very long-chain acyl-CoA synthetase [K08746; EC 6.2.1.-, 6.2.1.3]
  SCP2 (117092575): non-specific lipid-transfer protein isoform X1 [K08764; EC 2.3.1.176]
  ACOX2 (117083061): peroxisomal acyl-coenzyme A oxidase 2 isoform X1 [K10214; EC 1.17.99.3]
  117072050: peroxiredoxin-5, mitochondrial-like [K11187; EC 1.11.1.24]
  PRDX5 (117080603): peroxiredoxin-5, mitochondrial isoform X1 [K11187; EC 1.11.1.24]
  HAO1 (117068477): hydroxyacid oxidase 1 [K11517; EC 1.1.3.15]
  HAO2 (117075362): hydroxyacid oxidase 2 isoform X1 [K11517; EC 1.1.3.15]
  ACOT8 (117068850): acyl-coenzyme A thioesterase 8 isoform X1 [K11992; EC 3.1.2.27]
  HACL1 (117084204): 2-hydroxyacyl-CoA lyase 1 isoform X1 [K12261; EC 4.1.2.63]
  HSD17B4 (117065971): peroxisomal multifunctional enzyme type 2 isoform X1 [K12405; EC 1.1.1.-, 4.2.1.107, 4.2.1.119]
  117078242: delta(3,5)-Delta(2,4)-dienoyl-CoA isomerase, mitochondrial-like [K12663; EC 5.3.3.21]
  ECH1 (117092488): delta(3,5)-Delta(2,4)-dienoyl-CoA isomerase, mitochondrial isoform X1 [K12663; EC 5.3.3.21]
  DECR2 (117097911): peroxisomal 2,4-dienoyl-CoA reductase [K13237; EC 1.3.1.124]
  ECI2 (117086645): enoyl-CoA delta isomerase 2, mitochondrial isoform X1 [K13239; EC 5.3.3.8]
  NOS2 (117067605): nitric oxide synthase, inducible [K13241; EC 1.14.13.39]
  PMVK (117075167): phosphomevalonate kinase isoform X1 [K13273; EC 2.7.4.2]
  PRDX1 (117092675): peroxiredoxin-1 [K13279; EC 1.11.1.24]
  GSTK1 (117072366): glutathione S-transferase kappa 1 isoform X1 [K13299; EC 2.5.1.18]
  PEX16 (117080077): peroxin-16 [K13335]
  PEX3 (117097341): peroxin-3 [K13336]
  PEX19 (117075789): peroxin-19 [K13337]
  PEX1 (117073189): peroxin-1 [K13338; EC 3.6.4.-]
  PEX6 (117087238): peroxin-6 [K13339; EC 3.6.4.-]
  PEX26 (117096065): peroxin-26 [K13340]
  PEX7 (117097477): peroxin-7 [K13341]
  PEX5L (117083772): peroxin-5 [K13342]
  PEX5 (117090584): peroxin-5 [K13342]
  PEX14 (117093333): peroxin-14 [K13343]
  PEX13 (117099684): peroxin-13 [K13344]
  PEX12 (117067494): peroxin-12 [K13345]
  PEX10 (117093427): peroxisome biogenesis factor 10 isoform X1 [K13346; EC 2.3.2.27]
  PXMP2 (117089145): peroxisomal membrane protein 2 [K13347]
  MPV17 (117062563): protein Mpv17 [K13348]
  MPV17L2 (117075021): protein Mpv17 [K13348]
  PXMP4 (117068663): peroxisomal membrane protein 4 [K13350]
  PEX11A (117070228): peroxisomal membrane protein 11A isoform X1 [K13351]
  PEX11B (117075494): peroxisomal membrane protein 11B [K13352]
  PEX11G (117076114): peroxisomal membrane protein 11C isoform X1 [K13353]
  117074497: peroxisomal membrane protein PMP34-like [K13354]
  SLC25A17 (117096438): peroxisomal membrane protein PMP34 isoform X1 [K13354]
  NUDT19 (117092279): nucleoside diphosphate-linked moiety X motif 19 [K13355; EC 3.6.1.77]
  FAR1 (117081662): fatty acyl-CoA reductase 1 [K13356; EC 1.2.1.84]
  FAR2 (117090337): fatty acyl-CoA reductase 2 isoform X1 [K13356; EC 1.2.1.84]
  NUDT7 (117088086): peroxisomal coenzyme A diphosphatase NUDT7 isoform X1 [K17879; EC 3.6.1.77]
